Energy Metabolism in Eubacterium uniforme ATCC 35992
Subsystem of EMBL GEMs Eubacterium uniforme ATCC 35992, a genome-scale metabolic model of Eubacterium uniforme ATCC 35992. It holds 5 reactions and 3 genes.
The model file names no subsystems; reactions are grouped by the subsystem or pathway that their identifiers have in BiGG, VMH, KEGG or MetaCyc, so a group may be only a fragment of its pathway.

1. Menaquinone:FAD oxidoreductase
   FADH2 + Menaquinone 8 => FAD + Menaquinol 8  (cytosol)

2. Quinon:iron(III) oxidoreductase
   2 Fe3+ [extracellular space] + Ubiquinol [cytosol] => 2 Fe2+ [extracellular space] + 2 H+ [extracellular space] + Ubiquinone [cytosol]

3. NADH dehydrogenase
   3 H+ [cytosol] + NADH [cytosol] + Ubiquinone [cytosol] => NAD+ [cytosol] + 2 H+ [extracellular space] + Ubiquinol [cytosol]
   Genes: WP_078766268.1 or WP_078766275.1

4. Ferredoxin NADH linked hydrogenase
   3 H+ + NADH + Ferredoxin (reduced form 4:2) => 2 H2 + NAD+ + Ferredoxin (oxidized form 4:2)  (cytosol)
   Genes: WP_078766267.1 and WP_078766268.1 and WP_078766275.1

5. Ferredoxin NADPH linked hydrogenase
   2 H2 + NADP+ + Ferredoxin (oxidized form 4:2) <=> 3 H+ + NADPH + Ferredoxin (reduced form 4:2)  (cytosol)
   Genes: WP_078766267.1 and WP_078766268.1 and WP_078766275.1